Pathway: Valine, leucine and isoleucine degradation - Photorhabdus akhurstii
KEGG pathway pakh00280
Organism: Photorhabdus akhurstii (Prokaryotes > Bacteria > Enterobacteria > Photorhabdus)
Projected from a reference pathway through KEGG orthologs, so not all of it need apply to this organism.
Class: Metabolism > Amino acid metabolism

Reactions
- L-Leucine <=> 4-Methyl-2-oxopentanoate. L-Leucine + 2-Oxoglutarate <=> 4-Methyl-2-oxopentanoate + L-Glutamate (R01090, EC 2.6.1.42). Catalysed by branched-chain amino acid aminotransferase: B0X70_07390, B0X70_15565, B0X70_23670.
- 4-Methyl-2-oxopentanoate + Thiamin diphosphate => 3-Methyl-1-hydroxybutyl-ThPP. 4-Methyl-2-oxopentanoate + Thiamin diphosphate <=> 3-Methyl-1-hydroxybutyl-ThPP + CO2 (R07601, EC 1.2.4.4). Catalysed by 2-oxoisovalerate dehydrogenase E1 component: B0X70_09635, B0X70_14250.
- 3-Methyl-1-hydroxybutyl-ThPP + Enzyme N6-(lipoyl)lysine <=> [Dihydrolipoyllysine-residue (2-methylpropanoyl)transferase] S-(3-methylbutanoyl)dihydrolipoyllysine + Thiamin diphosphate (R07602, EC 1.2.4.4). Catalysed by 2-oxoisovalerate dehydrogenase E1 component: B0X70_09635, B0X70_14250.
- Enzyme N6-(dihydrolipoyl)lysine => Enzyme N6-(lipoyl)lysine. Enzyme N6-(dihydrolipoyl)lysine + NAD+ <=> Enzyme N6-(lipoyl)lysine + NADH + H+ (R07618, EC 1.8.1.4). Catalysed by dihydrolipoyl dehydrogenase: B0X70_18245.
- Propanoyl-CoA => (S)-Methylmalonyl-CoA. ATP + Propanoyl-CoA + HCO3- <=> ADP + Orthophosphate + (S)-Methylmalonyl-CoA (R01859, EC 6.4.1.3). Catalysed by acetyl-CoA/propionyl-CoA/long-chain acyl-CoA carboxylase, biotin carboxylase, biotin carboxyl carrier protein: B0X70_02805.
- 3-Methyl-2-oxobutanoic acid + Thiamin diphosphate => 2-Methyl-1-hydroxypropyl-ThPP. 3-Methyl-2-oxobutanoic acid + Thiamin diphosphate <=> 2-Methyl-1-hydroxypropyl-ThPP + CO2 (R07599, EC 1.2.4.4). Catalysed by 2-oxoisovalerate dehydrogenase E1 component: B0X70_09635, B0X70_14250.
- 2-Methyl-1-hydroxypropyl-ThPP + Enzyme N6-(lipoyl)lysine <=> [Dihydrolipoyllysine-residue (2-methylpropanoyl)transferase] S-(2-methylpropanoyl)dihydrolipoyllysine + Thiamin diphosphate (R07600, EC 1.2.4.4). Catalysed by 2-oxoisovalerate dehydrogenase E1 component: B0X70_09635, B0X70_14250.
- (S)-3-Methyl-2-oxopentanoic acid + Thiamin diphosphate => 2-Methyl-1-hydroxybutyl-ThPP. (S)-3-Methyl-2-oxopentanoic acid + Thiamin diphosphate <=> 2-Methyl-1-hydroxybutyl-ThPP + CO2 (R07603, EC 1.2.4.4). Catalysed by 2-oxoisovalerate dehydrogenase E1 component: B0X70_09635, B0X70_14250.
- Enzyme N6-(lipoyl)lysine + 2-Methyl-1-hydroxybutyl-ThPP => [Dihydrolipoyllysine-residue (2-methylpropanoyl)transferase] S-(2-methylbutanoyl)dihydrolipoyllysine + Thiamin diphosphate. 2-Methyl-1-hydroxybutyl-ThPP + Enzyme N6-(lipoyl)lysine <=> [Dihydrolipoyllysine-residue (2-methylpropanoyl)transferase] S-(2-methylbutanoyl)dihydrolipoyllysine + Thiamin diphosphate (R07604, EC 1.2.4.4). Catalysed by 2-oxoisovalerate dehydrogenase E1 component: B0X70_09635, B0X70_14250.
- 2-Methylbut-2-enoyl-CoA => (2S,3S)-3-Hydroxy-2-methylbutanoyl-CoA. (2S,3S)-3-Hydroxy-2-methylbutanoyl-CoA <=> 2-Methylbut-2-enoyl-CoA + H2O (R04204, EC 4.2.1.17). Catalysed by 3-hydroxyacyl-CoA dehydrogenase / enoyl-CoA hydratase / 3-hydroxybutyryl-CoA epimerase: B0X70_16545; 3-hydroxyacyl-CoA dehydrogenase / enoyl-CoA hydratase / 3-hydroxybutyryl-CoA epimerase / enoyl-CoA isomerase: B0X70_22310.
- (2S,3S)-3-Hydroxy-2-methylbutanoyl-CoA <=> 2-Methylacetoacetyl-CoA. (2S,3S)-3-Hydroxy-2-methylbutanoyl-CoA + NAD+ <=> 2-Methylacetoacetyl-CoA + NADH + H+ (R04203, EC 1.1.1.35). Catalysed by 3-hydroxyacyl-CoA dehydrogenase / enoyl-CoA hydratase / 3-hydroxybutyryl-CoA epimerase: B0X70_16545; 3-hydroxyacyl-CoA dehydrogenase / enoyl-CoA hydratase / 3-hydroxybutyryl-CoA epimerase / enoyl-CoA isomerase: B0X70_22310.
- 2-Methylacetoacetyl-CoA => Propanoyl-CoA + Acetyl-CoA. Propanoyl-CoA + Acetyl-CoA <=> CoA + 2-Methylacetoacetyl-CoA (R00927, EC 2.3.1.16). Catalysed by acetyl-CoA acyltransferase: B0X70_16550, B0X70_22315.
- Acetyl-CoA <=> Acetoacetyl-CoA. 2 Acetyl-CoA <=> CoA + Acetoacetyl-CoA (R00238, EC 2.3.1.16). Catalysed by acetyl-CoA acyltransferase: B0X70_16550, B0X70_22315.
- 2-Methylprop-2-enoyl-CoA => (S)-3-Hydroxyisobutyryl-CoA. 2-Methylprop-2-enoyl-CoA + H2O <=> (S)-3-Hydroxyisobutyryl-CoA (R04224, EC 4.2.1.17). Catalysed by 3-hydroxyacyl-CoA dehydrogenase / enoyl-CoA hydratase / 3-hydroxybutyryl-CoA epimerase: B0X70_16545; 3-hydroxyacyl-CoA dehydrogenase / enoyl-CoA hydratase / 3-hydroxybutyryl-CoA epimerase / enoyl-CoA isomerase: B0X70_22310.
- (S)-Methylmalonate semialdehyde => Methylmalonate. (S)-Methylmalonate semialdehyde + NAD+ + H2O <=> Methylmalonate + NADH + H+ (R03869, EC 1.2.1.3). Catalysed by aldehyde dehydrogenase (NAD+): B0X70_18620.
- 3-Methylcrotonyl-CoA <=> 3-Hydroxyisovaleryl-CoA. 3-Hydroxyisovaleryl-CoA <=> 3-Methylcrotonyl-CoA + H2O (R04137, EC 4.2.1.17). Catalysed by 3-hydroxyacyl-CoA dehydrogenase / enoyl-CoA hydratase / 3-hydroxybutyryl-CoA epimerase: B0X70_16545; 3-hydroxyacyl-CoA dehydrogenase / enoyl-CoA hydratase / 3-hydroxybutyryl-CoA epimerase / enoyl-CoA isomerase: B0X70_22310.
- L-Valine <=> 3-Methyl-2-oxobutanoic acid. L-Valine + 2-Oxoglutarate <=> 3-Methyl-2-oxobutanoic acid + L-Glutamate (R01214, EC 2.6.1.42). Catalysed by branched-chain amino acid aminotransferase: B0X70_07390, B0X70_15565, B0X70_23670.
- 2-Methyl-3-oxopropanoate => Propanoyl-CoA. 2-Methyl-3-oxopropanoate + CoA + NAD+ <=> Propanoyl-CoA + CO2 + NADH + H+ (R00922, EC 1.2.1.27). Catalysed by malonate-semialdehyde dehydrogenase (acetylating) / methylmalonate-semialdehyde dehydrogenase: B0X70_09415.
- L-Isoleucine <=> (S)-3-Methyl-2-oxopentanoic acid. L-Isoleucine + 2-Oxoglutarate <=> (S)-3-Methyl-2-oxopentanoic acid + L-Glutamate (R02199, EC 2.6.1.42). Catalysed by branched-chain amino acid aminotransferase: B0X70_07390, B0X70_15565, B0X70_23670.
- L-3-Aminoisobutanoate <=> (S)-Methylmalonate semialdehyde. L-Alanine + (S)-Methylmalonate semialdehyde <=> Pyruvate + L-3-Aminoisobutanoate (R04187, EC 2.6.1.18). Catalysed by beta-alanine--pyruvate transaminase: B0X70_11575.
